Terpenoid backbone biosynthesis - Blautia argi
KEGG pathway blau00900
Organism: Blautia argi (Prokaryotes > Bacteria > Clostridia > Blautia)
Projected from a reference pathway through KEGG orthologs, so not all of it need apply to this organism.
Class: Metabolism > Metabolism of terpenoids and polyketides

Terpenoids, also known as isoprenoids, are a large class of natural products consisting of isoprene (C5) units. There are two biosynthetic pathways, the mevalonate pathway and the non-mevalonate pathway or the MEP/DOXP pathway, for the terpenoid building blocks: isopentenyl diphosphate (IPP) and dimethylallyl diphosphate (DMAPP). The action of prenyltransferases then generates higher-order building blocks: geranyl diphosphate (GPP), farsenyl diphosphate (FPP), and geranylgeranyl diphosphate (GGPP), which are the precursors of monoterpenoids (C10), sesquiterpenoids (C15), and diterpenoids (C20), respectively. Condensation of these building blocks gives rise to the precursors of sterols (C30) and carotenoids (C40). The MEP/DOXP pathway is absent in higher animals and fungi, but in green plants the MEP/DOXP and mevalonate pathways co-exist in separate cellular compartments. The MEP/DOXP pathway, operating in the plastids, is responsible for the formation of essential oil monoterpenes and linalyl acetate, some sesquiterpenes, diterpenes, and carotenoids and phytol. The mevalonate pathway, operating in the cytosol, gives rise to triterpenes, sterols, and most sesquiterpenes.

C5 isoprenoid biosynthesis, non-mevalonate pathway (module M00096, partly present)
(1) D-Glyceraldehyde 3-phosphate + Pyruvate <=> 1-Deoxy-D-xylulose 5-phosphate. Pyruvate + D-Glyceraldehyde 3-phosphate <=> 1-Deoxy-D-xylulose 5-phosphate + CO2 (R05636, EC 2.2.1.7). Catalysed by 1-deoxy-D-xylulose-5-phosphate synthase: dxs (DQQ01_06040).
(2) 1-Deoxy-D-xylulose 5-phosphate => 2-C-Methyl-D-erythritol 4-phosphate. Reaction R05688. No gene is listed for this step.
(3) 2-C-Methyl-D-erythritol 4-phosphate => 4-(Cytidine 5'-diphospho)-2-C-methyl-D-erythritol. 2-C-Methyl-D-erythritol 4-phosphate + CTP <=> 4-(Cytidine 5'-diphospho)-2-C-methyl-D-erythritol + Diphosphate (R05633, EC 2.7.7.60). Catalysed by 2-C-methyl-D-erythritol 4-phosphate cytidylyltransferase: ispD (DQQ01_03195), DQQ01_13315.
(4) 4-(Cytidine 5'-diphospho)-2-C-methyl-D-erythritol => 2-Phospho-4-(cytidine 5'-diphospho)-2-C-methyl-D-erythritol. 4-(Cytidine 5'-diphospho)-2-C-methyl-D-erythritol + ATP <=> 2-Phospho-4-(cytidine 5'-diphospho)-2-C-methyl-D-erythritol + ADP (R05634, EC 2.7.1.148). Catalysed by 4-diphosphocytidyl-2-C-methyl-D-erythritol kinase: DQQ01_14790.
(5) 2-Phospho-4-(cytidine 5'-diphospho)-2-C-methyl-D-erythritol => 2-C-Methyl-D-erythritol 2,4-cyclodiphosphate. 2-Phospho-4-(cytidine 5'-diphospho)-2-C-methyl-D-erythritol <=> 2-C-Methyl-D-erythritol 2,4-cyclodiphosphate + CMP (R05637, EC 4.6.1.12). Catalysed by 2-C-methyl-D-erythritol 2,4-cyclodiphosphate synthase: DQQ01_05310.
(6) 2-C-Methyl-D-erythritol 2,4-cyclodiphosphate => 1-Hydroxy-2-methyl-2-butenyl 4-diphosphate. 2-C-Methyl-D-erythritol 2,4-cyclodiphosphate + 2 Reduced ferredoxin <=> 1-Hydroxy-2-methyl-2-butenyl 4-diphosphate + H2O + 2 Oxidized ferredoxin (R08689, EC 1.17.7.1). Catalysed by (E)-4-hydroxy-3-methylbut-2-enyl-diphosphate synthase: DQQ01_11970. Alternatively: 1-Hydroxy-2-methyl-2-butenyl 4-diphosphate + H2O + Oxidized flavodoxin <=> 2-C-Methyl-D-erythritol 2,4-cyclodiphosphate + Reduced flavodoxin (R10859, EC 1.17.7.3). Catalysed by (E)-4-hydroxy-3-methylbut-2-enyl-diphosphate synthase: DQQ01_11970.
(7) 1-Hydroxy-2-methyl-2-butenyl 4-diphosphate => Isopentenyl diphosphate. 1-Hydroxy-2-methyl-2-butenyl 4-diphosphate + 2 Reduced ferredoxin + 2 H+ <=> Isopentenyl diphosphate + 2 Oxidized ferredoxin + H2O (R05884, EC 1.17.7.4). Catalysed by 4-hydroxy-3-methylbut-2-en-1-yl diphosphate reductase: ispH (DQQ01_10135).
(8) Isopentenyl diphosphate <=> Dimethylallyl diphosphate. Reaction R01123. No gene is listed for this step.

C10-C20 isoprenoid biosynthesis, bacteria (module M00364, partly present)
(1) Dimethylallyl diphosphate + Isopentenyl diphosphate => Geranyl diphosphate. Dimethylallyl diphosphate + Isopentenyl diphosphate <=> Diphosphate + Geranyl diphosphate (R01658, EC 2.5.1.1). Catalysed by geranylgeranyl diphosphate synthase, type II: DQQ01_06035.
(2) Geranyl diphosphate + Isopentenyl diphosphate => trans,trans-Farnesyl diphosphate. Geranyl diphosphate + Isopentenyl diphosphate <=> Diphosphate + trans,trans-Farnesyl diphosphate (R02003, EC 2.5.1.10). Catalysed by geranylgeranyl diphosphate synthase, type II: DQQ01_06035.
(3) trans,trans-Farnesyl diphosphate + Isopentenyl diphosphate => Geranylgeranyl diphosphate. trans,trans-Farnesyl diphosphate + Isopentenyl diphosphate <=> Diphosphate + Geranylgeranyl diphosphate (R02061, EC 2.5.1.29). Catalysed by geranylgeranyl diphosphate synthase, type II: DQQ01_06035.

Further reactions
* 1-Hydroxy-2-methyl-2-butenyl 4-diphosphate => Dimethylallyl diphosphate. Dimethylallyl diphosphate + 2 Oxidized ferredoxin + H2O <=> 1-Hydroxy-2-methyl-2-butenyl 4-diphosphate + 2 Reduced ferredoxin + 2 H+ (R08210, EC 1.17.7.4). Catalysed by 4-hydroxy-3-methylbut-2-en-1-yl diphosphate reductase: ispH.
* trans,trans-Farnesyl diphosphate => di-trans,poly-cis-Undecaprenyl diphosphate. trans,trans-Farnesyl diphosphate + 8 Isopentenyl diphosphate <=> di-trans,poly-cis-Undecaprenyl diphosphate + 8 Diphosphate (R06447, EC 2.5.1.31). Catalysed by undecaprenyl diphosphate synthase: DQQ01_08615.
